One subsystem of EMBL GEMs Deinococcus phoenicis 1P10ME, a genome-scale metabolic model of Deinococcus phoenicis 1P10ME: 101 reactions and 77 genes.
The model file names no subsystems; reactions are grouped by the subsystem or pathway that their identifiers have in BiGG, VMH, KEGG or MetaCyc, so a group may be only a fragment of its pathway.

reaction | equation | compartment | EC | gene rule | PMID
2hh24dd hydratase | H2O + 2-Hydroxyhepta-2-4-dienedioate -> 2,4-Dihydroxyhept-2-enedioate | cytosol | - | WP_051517127.1 | -
2,4-dihydroxyhept-2-ene-1,7-dioic acid aldolase | 2,4-Dihydroxyhept-2-enedioate -> Pyruvate + Succinic semialdehyde | cytosol | 4.1.2.52 | WP_034354047.1 | -
Methylisocitrate lyase | Methylisocitrate <-> Pyruvate + Succinate | cytosol | 4.1.3.30 | - | -
3-hydroxycinnamate hydroxylase | 3-hydroxycinnamic acid + H+ + NADH + O2 -> 2,3-dihydroxicinnamic acid + H2O + NAD+ | cytosol | 1.14.13.127 | WP_034358806.1 | -
2,3-dihydroxycinnamate 1,2-dioxygenase | 2,3-dihydroxicinnamic acid + O2 -> H+ + 2-hydroxy-6-ketononatrienedioate | cytosol | 1.13.11.16 | - | -
2-hydroxy-6-ketononotrienedioate hydrolase | H2O + 2-hydroxy-6-ketononatrienedioate -> Fumarate + H+ + 2-Oxopent-4-enoate | cytosol | 3.7.1.14 | WP_034352966.1 or WP_034357990.1 | -
2-oxopent-4-enoate hydratase | H2O + 2-Oxopent-4-enoate -> 4-Hydroxy-2-oxopentanoate | cytosol | 4.2.1.80 | WP_051517127.1 | -
3-(3-hydroxy-phenyl)propionate hydroxylase | 3-(3-hydroxy-phenyl)propionate + H+ + NADH + O2 -> 3-(2,3-Dihydroxyphenyl)propanoate + H2O + NAD+ | cytosol | 1.14.13.127 | WP_034358806.1 | -
2,3-dihydroxypheylpropionate 1,2-dioxygenase | 3-(2,3-Dihydroxyphenyl)propanoate + O2 -> H+ + 2-Hydroxy-6-oxonona-2,4-diene-1,9-dioate | cytosol | 1.13.11.16 | - | -
2-hydroxy-6-ketonona-2,4-dienedioic acid hydrolase | H2O + 2-Hydroxy-6-oxonona-2,4-diene-1,9-dioate -> H+ + 2-Oxopent-4-enoate + Succinate | cytosol | 3.7.1.14 | WP_034352966.1 or WP_034357990.1 | -
5-dehydro-D-gluconate reductase | 5-Dehydro-D-gluconate + H+ + NADPH <-> D-Gluconate + NADP+ | cytosol | 1.1.1.69 | WP_034353918.1 | -
Gluconokinase | ATP + D-Gluconate -> 6-Phospho-D-gluconate + ADP + H+ | cytosol | 2.7.1.12 | WP_034357383.1 | -
Arabinose-5-phosphate isomerase | D-Ribulose 5-phosphate <-> D-Arabinose 5-phosphate | cytosol | 5.3.1.13 | - | -
N-acetylmuramate 6-phosphate hydrolase | N-acetylmuramate 6-phosphate + H2O -> N-Acetyl-D-glucosamine 6-phosphate + D-Lactate | cytosol | 4.2.1.126 | WP_081790764.1 | -
N-acetylglucosamine-6-phosphate deacetylase | N-Acetyl-D-glucosamine 6-phosphate + H2O -> Acetate + D-Glucosamine 6-phosphate | cytosol | 3.5.1.25 | WP_034354147.1 | -
N-acetylmannosamine 6-phosphate epimerase | N-Acetyl-D-mannosamine 6-phosphate <-> N-Acetyl-D-glucosamine 6-phosphate | cytosol | 5.1.3.9 | WP_051517377.1 | -
Alcohol dehydrogenase (methanol) | Methanol + NAD+ <-> Formaldehyde + H+ + NADH | cytosol | 1.1.1.244 | WP_034352969.1 | -
Alcohol dehydrogenase (glycerol) | D-Glyceraldehyde + H+ + NADH <-> Glycerol + NAD+ | cytosol | 1.1.1.72 | WP_034352969.1 | -
Glycerol kinase | ATP + Glycerol -> ADP + Glycerol 3-phosphate + H+ | cytosol | 2.7.1.30 | WP_034352980.1 | -
Glycerol-3-phosphate dehydrogenase (NADP) | Glycerol 3-phosphate + NADP+ <-> Dihydroxyacetone phosphate + H+ + NADPH | cytosol | 1.1.1.94 | WP_034352643.1 | -
Tagatose-bisphosphate aldolase | D-Tagatose 1,6-biphosphate <-> Dihydroxyacetone phosphate + Glyceraldehyde 3-phosphate | cytosol | 4.1.2.40 | - | -
Alcohol dehydrogenase (butanol) | NAD+ + Butanol <-> Butanal + H+ + NADH | cytosol | 1.1.1, 1.1.1.- | WP_034352969.1 | -
Aldehyde dehydrogenase (butanal, NAD) | Butanal + H2O + NAD+ -> Butyrate (n-C4:0) + 2 H+ + NADH | cytosol | - | WP_034359823.1 | -
Butyraldehyde:ferredoxin oxidoreductase | Butanal + H2O + Ferredoxin (oxidized form 4:2) <-> Butyrate (n-C4:0) + 3 H+ + Ferredoxin (reduced form 4:2) | cytosol | - | - | -
Pyruvate synthase | 2-Oxobutanoate + CoA + Ferredoxin (oxidized form 4:2) <-> CO2 + H+ + Propanoyl-CoA + Ferredoxin (reduced form 4:2) | cytosol | - | - | -
2-methylcitrate synthase | H2O + Oxaloacetate + Propanoyl-CoA -> 2-Methylcitrate + CoA + H+ | cytosol | 2.3.3.5 | WP_034358295.1 | -
2-methylcitrate dehydratase | 2-Methylcitrate -> Cis-2-Methylaconitate + H2O | cytosol | 4.2.1.79 | - | -
2-methylisocitrate dehydratase | Cis-2-Methylaconitate + H2O <-> Methylisocitrate | cytosol | 4.2.1.99 | WP_034352149.1 | -
Phosphate acetyltransferase | Phosphate + Propanoyl-CoA -> CoA + Propanoyl phosphate | cytosol | 2.3.1.8 | WP_034359424.1 | -
Propionate kinase | ADP + Propanoyl phosphate <-> ATP + Propionate (n-C3:0) | cytosol | 2.7.2.15 | WP_034359421.1 | -
Acetate-CoA ligase (ADP-forming) | ATP + CoA + Propionate (n-C3:0) -> ADP + Phosphate + Propanoyl-CoA | cytosol | 6.2.1.13 | WP_034359885.1 | -
Allantoate amidohydrolase | Allantoate + 2 H+ + 2 H2O -> CO2 + 2 Ammonium + (-)-Ureidoglycolate | cytosol | 3.5.3.9 | WP_034353969.1 | -
N-acetyl-D-mannosamine kinase | N-Acetyl-D-mannosamine + ATP -> N-Acetyl-D-mannosamine 6-phosphate + ADP + H+ | cytosol | 2.7.1.60 | WP_034357884.1 | -
L-fucose isomerase | D Arabinose <-> D-Ribulose | cytosol | 5.3.1.3 | WP_034356322.1 | -
Arginine deiminase | L-Arginine + H2O -> L-Citrulline + Ammonium | cytosol | 3.5.3.6 | - | -
3,5-cyclic-nucleotide phosphodiesterase | H2O + Cyclic diguanosine monophosphate -> H+ + 5-Phosphoguanylyl(3->5)guanosine | cytosol | - | WP_051517057.1 or WP_051517067.1 or WP_051517387.1 or WP_081790948.1 or WP_081790981.1 or WP_081790987.1 | -
Cytidine hydrolase | Cytidine + H2O -> Cytosine + D-Ribose | cytosol | 3.2.2.8 | WP_051517035.1 | -
Ribokinase | ATP + D-Ribose -> ADP + H+ + Alpha-D-Ribose 5-phosphate | cytosol | 2.7.1.15 | WP_034357926.1 or WP_034358048.1 or WP_034360079.1 | -
Phosphopentomutase | Alpha-D-Ribose 1-phosphate <-> Alpha-D-Ribose 5-phosphate | cytosol | 5.4.2, 5.4.2.2, 5.4.2.7 | WP_034355022.1 or WP_034360066.1 | -
Deoxyribokinase | ATP + Deoxyribose -> 2-Deoxy-D-ribose 5-phosphate + ADP + H+ | cytosol | 2.7.1.15 | WP_034357926.1 or WP_034360079.1 | -
Deoxyribose-phosphate aldolase | 2-Deoxy-D-ribose 5-phosphate -> Acetaldehyde + Glyceraldehyde 3-phosphate | cytosol | 4.1.2.4 | WP_034360261.1 | -
Aldehyde dehydrogenase (acetaldehyde, NAD) | Acetaldehyde + H2O + NAD+ -> Acetate + 2 H+ + NADH | cytosol | 1.2.1.5 | WP_034359823.1 | -
Phosphopentomutase 2 (deoxyribose) | 2-Deoxy-D-ribose 1-phosphate <-> 2-Deoxy-D-ribose 5-phosphate | cytosol | 5.4.2.7 | WP_034355022.1 | -
Fructose-1-phosphate kinase | ATP + D-Fructose 1-phosphate -> ADP + D-Fructose 1,6-bisphosphate + H+ | cytosol | 2.7.1.56 | WP_081790816.1 | -
Fructoselysine Kinase | ATP + Fructoselysine -> ADP + Fructoselysine Phosphate + H+ | cytosol | - | WP_034359007.1 | -
Fructoselysine phosphate deglycase | Fructoselysine Phosphate + H2O <-> D-Glucose 6-phosphate + L-Lysine | cytosol | - | WP_081790925.1 | -
Phosphoglucomutase | D-Glucose 1-phosphate <-> D-Glucose 6-phosphate | cytosol | 5.4.2.5 | WP_034352269.1 or WP_034352339.1 or WP_034357188.1 or WP_034360066.1 | -
Alpha,alpha-trehalose-phosphate synthase (UDP-forming) | D-Glucose 6-phosphate + UDPglucose -> H+ + Alpha,alpha'-Trehalose 6-phosphate + UDP | cytosol | 2.4.1.15 | - | -
Trehalose-6-phosphate hydrolase | H2O + Alpha,alpha'-Trehalose 6-phosphate -> D-Glucose 6-phosphate + D-Glucose | cytosol | 3.2.1.93 | WP_034360170.1 | -
A-galactosidase (melibiose) | H2O + Melibiose -> D-Galactose + D-Glucose | cytosol | 3.2.1.22 | WP_034352059.1 | -
Galactokinase | ATP + D-Galactose <-> ADP + Alpha-D-Galactose 1-phosphate + H+ | cytosol | 2.7.1.6 | WP_034352998.1 or WP_034359046.1 | -
UDPglucose--hexose-1-phosphate uridylyltransferase | Alpha-D-Galactose 1-phosphate + UDPglucose <-> D-Glucose 1-phosphate + UDPgalactose | cytosol | 2.7.7.12 | - | -
Maltodextrin phosphorylase (maltopentaose) | Maltopentaose + Phosphate <-> D-Glucose 1-phosphate + Maltotetraose | cytosol | 2.4.1.1 | - | -
Amylomaltase (maltotetraose) | Maltose + Maltotetraose -> D-Glucose + Maltopentaose | cytosol | 2.4.1.25 | WP_034360162.1 | -
Amylomaltase (maltopentaose) | Maltose + Maltopentaose -> D-Glucose + Maltohexaose | cytosol | 2.4.1.25 | WP_034360162.1 | -
Amylomaltase (maltohexaose) | Maltose + Maltohexaose -> D-Glucose + Maltoheptaose | cytosol | 2.4.1.25 | WP_034360162.1 | -
Maltodextrin glucosidase (maltoheptaose) | H2O + Maltoheptaose -> D-Glucose + Maltohexaose | cytosol | 3.2.1.20 | WP_034358471.1 or WP_034360170.1 | -
Maltodextrin glucosidase (maltohexaose) | H2O + Maltohexaose -> D-Glucose + Maltopentaose | cytosol | 3.2.1.20 | WP_034358471.1 or WP_034360170.1 | -
Maltodextrin glucosidase (maltopentaose) | H2O + Maltopentaose -> D-Glucose + Maltotetraose | cytosol | 3.2.1.74 | WP_034358471.1 or WP_034360170.1 | -
Maltodextrin glucosidase (maltotetraose) | H2O + Maltotetraose -> D-Glucose + Maltotriose | cytosol | - | WP_034358471.1 or WP_034360170.1 | -
Amylomaltase (maltotriose) | Maltose + Maltotriose -> D-Glucose + Maltotetraose | cytosol | 2.4.1.25 | WP_034360162.1 | -
Maltooligosyltrehalose synthase (maltotetraose) | Maltotetraose -> Maltosyltrehalose | cytosol | - | WP_051517180.1 | -
Maltooligosyltrehalose trehalohydrolase (maltosyltrehalose) | H2O + Maltosyltrehalose -> Maltose + Trehalose | cytosol | - | WP_034355252.1 | -
Maltose trehalose isomerase | Trehalose <-> Maltose | cytosol | 5.4.99.16 | WP_034355247.1 | -
Maltodextrin glucosidase (maltotriose) | H2O + Maltotriose -> D-Glucose + Maltose | cytosol | 3.2.1.20 | WP_034358471.1 or WP_034360170.1 | -
Maltooligosyltrehalose synthase (maltopentaose) | Maltopentaose -> Maltotriosyltrehalose | cytosol | - | WP_051517180.1 | -
Maltooligosyltrehalose trehalohydrolase (maltotriosyltrehalose) | H2O + Maltotriosyltrehalose -> Maltotriose + Trehalose | cytosol | - | WP_034355252.1 | -
Maltooligosyltrehalose synthase (maltohexaose) | Maltohexaose -> Maltotetraosyltrehalose | cytosol | - | WP_051517180.1 | -
Maltooligosyltrehalose trehalohydrolase (maltotetraosyltrehalose) | H2O + Maltotetraosyltrehalose -> Maltotetraose + Trehalose | cytosol | - | WP_034355252.1 | -
Maltooligosyltrehalose synthase (maltoheptaose) | Maltoheptaose -> Maltopentaosyltrehalose | cytosol | - | WP_051517180.1 | -
Maltooligosyltrehalose trehalohydrolase (maltopentaosyltrehalose) | H2O + Maltopentaosyltrehalose -> Maltopentaose + Trehalose | cytosol | - | WP_034355252.1 | -
UDPglucose 4-epimerase | UDPglucose <-> UDPgalactose | cytosol | 5.1.3.2 | WP_034354038.1 or WP_034354371.1 or WP_034358299.1 | -
Hydroxypyruvate isomerase | Hydroxypyruvate <-> 2-Hydroxy-3-oxopropanoate | cytosol | 5.3.1.22 | WP_034353958.1 | -
Tartronate semialdehyde reductase | 2-Hydroxy-3-oxopropanoate + H+ + NADH <-> (R)-Glycerate + NAD+ | cytosol | 1.1.1.60 | WP_034353956.1 or WP_034354152.1 | -
L-idonate 5-dehydrogenase | 5-Dehydro-D-gluconate + H+ + NADH <-> L-Idonate + NAD+ | cytosol | 1.1.1.366 | - | -
Ketoinositol reductase | Myo-Inositol + NADP+ <-> H+ + NADPH + 2-Inosose | cytosol | - | WP_034360419.1 | -
B-galactosidase | H2O + Lactose -> D-Galactose + D-Glucose | periplasm | 3.2.1.23 | WP_051517204.1 | -
Lactaldehyde dehydrogenase | H2O + L-Lactaldehyde + NAD+ -> 2 H+ + L-Lactate + NADH | cytosol | 1.2.1.22 | WP_034359823.1 | -
Lacaldehyde reductase (S-propane-1,2-diol forming) | H+ + L-Lactaldehyde + NADH <-> (S)-Propane-1,2-diol + NAD+ | cytosol | 1.1.1.77 | WP_034359823.1 | -
Methylmalonyl-CoA mutase | Succinyl-CoA -> (S)-Methylmalonyl-CoA | cytosol | - | WP_034359817.1 | -
Methylmalonyl-CoA decarboxylase | H+ + (S)-Methylmalonyl-CoA -> CO2 + Propanoyl-CoA | cytosol | 4.1.1.9 | - | -
Methylmalonyl-CoA epimerase | (R)-Methylmalonyl-CoA <-> (S)-Methylmalonyl-CoA | cytosol | 5.1.99.1 | WP_051517228.1 | -
Methylmalonyl-CoA mutase | Succinyl-CoA -> (R)-Methylmalonyl-CoA | cytosol | 5.4.99.2 | WP_034359817.1 or (WP_034356312.1 and WP_034356374.1) | -
Phenylacetate-CoA ligase | ATP + CoA + Phenylacetic acid -> AMP + Phenylacetyl-CoA + Diphosphate | cytosol | 6.2.1.30 | WP_034353944.1 | -
Ring 1,2-phenylacetyl-CoA epoxidase (NADPH) | H+ + NADPH + O2 + Phenylacetyl-CoA -> H2O + NADP+ + Ring 1,2-epoxyphenylacetyl-CoA | cytosol | - | - | -
Ring 1,2-epoxyphenylacetyl-CoA isomerase (oxepin-CoA forming) | Ring 1,2-epoxyphenylacetyl-CoA <-> 2-oxepin-2(3H)-ylideneacetyl-CoA | cytosol | - | WP_034356129.1 | -
Oxepin-CoA hydrolase/ 3-oxo-5,6-dehydrosuberyl-CoA semialdehyde dehydrogenase (NADP+) | 2-oxepin-2(3H)-ylideneacetyl-CoA + 2 H2O + NADP+ -> 3-oxo-5,6-dehydrosuberyl-CoA + 2 H+ + NADPH | cytosol | - | WP_034357639.1 | -
3-oxo-5,6-dehydrosuberyl-CoA thiolase | 3-oxo-5,6-dehydrosuberyl-CoA + CoA -> 2,3-dehydroadipyl-CoA + Acetyl-CoA | cytosol | 2.3.1.223 | WP_034356129.1 and WP_081790837.1 | -
2,3-dehydroadipyl-CoA hydratase | 2,3-dehydroadipyl-CoA + H2O <-> (3S)-3-Hydroxyadipyl-CoA | cytosol | 4.2.1.17 | WP_034359092.1 | -
3-hydroxyadipyl-CoA dehydrogenase (NAD+) | (3S)-3-Hydroxyadipyl-CoA + NAD+ <-> H+ + NADH + 3-Oxoadipyl-CoA | cytosol | 1.1.1.35 | - | -
Phosphofructokinase | ATP + D-Tagatose 6-phosphate -> ADP + H+ + D-Tagatose 1,6-biphosphate | cytosol | 2.7.1.56 | WP_034352010.1 | -
Phosphoglycolate phosphatase | 2-Phosphoglycolate + H2O -> Glycolate + Phosphate | cytosol | 3.1.3.18 | WP_034352339.1 or WP_034353069.1 or WP_034353317.1 or WP_034357981.1 or WP_034360319.1 | -
Phosphomannomutase | D-Mannose 1-phosphate <-> D-Mannose 6-phosphate | cytosol | 5.4.2.8 | WP_034352269.1 or WP_034360066.1 | -
Mannose-6-phosphate isomerase | D-Mannose 6-phosphate <-> D-Fructose 6-phosphate | cytosol | 5.3.1.8 | WP_034359547.1 or WP_034360048.1 | -
Mannose 6-phosphate phosphatase | H2O + D-Mannose 6-phosphate -> D-Mannose + Phosphate | cytosol | - | - | -
Hexokinase (D-mannose:ATP) | ATP + D-Mannose -> ADP + H+ + D-Mannose 6-phosphate | cytosol | 2.7.1.7 | WP_034360609.1 | -
Sucrose hydrolyzing enzyme | H2O + Sucrose -> D-Fructose + D-Glucose | cytosol | 3.2.1.48 | WP_034360170.1 | -
Hexokinase (D-fructose:ATP) | ATP + D-Fructose -> ADP + D-Fructose 6-phosphate + H+ | cytosol | 2.7.1.4 | WP_034358312.1 or WP_034359794.1 or WP_034360609.1 | -
Uridine hydrolase | H2O + Uridine -> D-Ribose + Uracil | cytosol | 3.2.2.3 | WP_051517035.1 | -
Formyl-CoA Transferase | Formyl-CoA + Oxalate <-> Formate + Oxalyl-CoA | cytosol | 2.8.3.16 | - | -
Oxalyl-CoA decarboxylase | H+ + Oxalyl-CoA -> CO2 + Formyl-CoA | cytosol | 4.1.1.8 | - | -

Subsystem: Alternate Carbon Metabolism